A KEGG organism pathway
Organism: Trichormus variabilis (Prokaryotes > Bacteria > Cyanobacteriota > Trichormus)
Genes are placed on KEGG's reference pathway by orthology. The organism may not use every step.

[Reaction sequence 1]
(1) Phytyl diphosphate + Homogentisate => 2-Methyl-6-phytylquinol. Phytyl diphosphate + Homogentisate <=> 2-Methyl-6-phytylquinol + Diphosphate + CO2 (R07500, EC 2.5.1.115). Catalysed by homogentisate phytyltransferase / homogentisate geranylgeranyltransferase: Ava_3472.
(2) 2-Methyl-6-phytylquinol => 2,3-Dimethyl-5-phytylquinol. 2-Methyl-6-phytylquinol + S-Adenosyl-L-methionine <=> 2,3-Dimethyl-5-phytylquinol + S-Adenosyl-L-homocysteine (R07501, EC 2.1.1.295). Catalysed by MPBQ/MSBQ methyltransferase: Ava_1078.
(3) 2,3-Dimethyl-5-phytylquinol <=> gamma-Tocopherol (R07502, EC 5.5.1.24). Catalysed by tocopherol cyclase: Ava_2735.
(4) gamma-Tocopherol => alpha-Tocopherol. S-Adenosyl-L-methionine + gamma-Tocopherol <=> S-Adenosyl-L-homocysteine + alpha-Tocopherol (R07236, EC 2.1.1.95). Catalysed by tocopherol O-methyltransferase: Ava_4806.
(5) From the product of step 1: 2-Methyl-6-phytylquinol <=> delta-Tocopherol (R07503, EC 5.5.1.24). Catalysed by tocopherol cyclase: Ava_2735.
(6) delta-Tocopherol => beta-Tocopherol. delta-Tocopherol + S-Adenosyl-L-methionine <=> beta-Tocopherol + S-Adenosyl-L-homocysteine (R07504, EC 2.1.1.95). Catalysed by tocopherol O-methyltransferase: Ava_4806.
(7) From the substrate of step 1: Geranylgeranyl diphosphate + Homogentisate => 6-Geranylgeranyl-2-methylbenzene-1,4-diol. Geranylgeranyl diphosphate + Homogentisate <=> Diphosphate + 6-Geranylgeranyl-2-methylbenzene-1,4-diol + CO2 (R10708, EC 2.5.1.116). Catalysed by homogentisate phytyltransferase / homogentisate geranylgeranyltransferase: Ava_3472.
(8) 6-Geranylgeranyl-2-methylbenzene-1,4-diol => 6-Geranylgeranyl-2,3-dimethylbenzene-1,4-diol. S-Adenosyl-L-methionine + 6-Geranylgeranyl-2-methylbenzene-1,4-diol <=> S-Adenosyl-L-homocysteine + 6-Geranylgeranyl-2,3-dimethylbenzene-1,4-diol (R10710, EC 2.1.1.295). Catalysed by MPBQ/MSBQ methyltransferase: Ava_1078.
(9) 6-Geranylgeranyl-2,3-dimethylbenzene-1,4-diol => gamma-Tocotrienol. gamma-Tocotrienol <=> 6-Geranylgeranyl-2,3-dimethylbenzene-1,4-diol (R10624, EC 5.5.1.24). Catalysed by tocopherol cyclase: Ava_2735.
(10) gamma-Tocotrienol => alpha-Tocotrienol. S-Adenosyl-L-methionine + gamma-Tocotrienol <=> S-Adenosyl-L-homocysteine + alpha-Tocotrienol (R10491, EC 2.1.1.95). Catalysed by tocopherol O-methyltransferase: Ava_4806.
(11) From the product of step 7: 6-Geranylgeranyl-2-methylbenzene-1,4-diol => delta-Tocotrienol. delta-Tocotrienol <=> 6-Geranylgeranyl-2-methylbenzene-1,4-diol (R10623, EC 5.5.1.24). Catalysed by tocopherol cyclase: Ava_2735.
(12) delta-Tocotrienol => beta-Tocotrienol. S-Adenosyl-L-methionine + delta-Tocotrienol <=> S-Adenosyl-L-homocysteine + beta-Tocotrienol (R10492, EC 2.1.1.95). Catalysed by tocopherol O-methyltransferase: Ava_4806.

[Reaction sequence 2 (genes listed for only part of it)]
(1) Chorismate <=> Isochorismate (R01717, EC 5.4.4.2). Catalysed by menaquinone-specific isochorismate synthase: Ava_2632.
(2) Isochorismate => 2-Succinyl-5-enolpyruvyl-6-hydroxy-3-cyclohexene-1-carboxylate. Isochorismate + 2-Oxoglutarate <=> 2-Succinyl-5-enolpyruvyl-6-hydroxy-3-cyclohexene-1-carboxylate + CO2 (R08165, EC 2.2.1.9). Catalysed by 2-succinyl-5-enolpyruvyl-6-hydroxy-3-cyclohexene-1-carboxylate synthase: Ava_4706.
(3) 2-Succinyl-5-enolpyruvyl-6-hydroxy-3-cyclohexene-1-carboxylate => (1R,6R)-6-Hydroxy-2-succinylcyclohexa-2,4-diene-1-carboxylate. 2-Succinyl-5-enolpyruvyl-6-hydroxy-3-cyclohexene-1-carboxylate <=> (1R,6R)-6-Hydroxy-2-succinylcyclohexa-2,4-diene-1-carboxylate + Pyruvate (R08166, EC 4.2.99.20). Catalysed by 2-succinyl-6-hydroxy-2,4-cyclohexadiene-1-carboxylate synthase: Ava_4319.
(4) (1R,6R)-6-Hydroxy-2-succinylcyclohexa-2,4-diene-1-carboxylate => 2-Succinylbenzoate. 2-Succinylbenzoate + H2O <=> (1R,6R)-6-Hydroxy-2-succinylcyclohexa-2,4-diene-1-carboxylate (R04031, EC 4.2.1.113). Catalysed by o-succinylbenzoate synthase: Ava_2635.
(5) 2-Succinylbenzoate => 2-Succinylbenzoyl-CoA. ATP + 2-Succinylbenzoate + CoA <=> AMP + Diphosphate + 2-Succinylbenzoyl-CoA (R04030, EC 6.2.1.26). Catalysed by o-succinylbenzoate---CoA ligase: Ava_2636.
(6) 2-Succinylbenzoyl-CoA <=> 1,4-Dihydroxy-2-naphthoyl-CoA. 2-Succinylbenzoyl-CoA <=> 1,4-Dihydroxy-2-naphthoyl-CoA + H2O (R07263, EC 4.1.3.36). Catalysed by naphthoate synthase: Ava_0166.
(7) 1,4-Dihydroxy-2-naphthoyl-CoA => 1,4-Dihydroxy-2-naphthoate. 1,4-Dihydroxy-2-naphthoyl-CoA + H2O <=> 1,4-Dihydroxy-2-naphthoate + CoA (R07262, EC 3.1.2.28). Catalysed by 1,4-dihydroxy-2-naphthoyl-CoA hydrolase: Ava_0397.
(8) 1,4-Dihydroxy-2-naphthoate => 2-Carboxy-1,4-naphthoquinone. Reaction R12254. No gene is listed for this step.
(9) 2-Carboxy-1,4-naphthoquinone + Phytyl diphosphate => 2-Phytyl-1,4-naphthoquinone. Phytyl diphosphate + 2-Carboxy-1,4-naphthoquinone <=> 2-Phytyl-1,4-naphthoquinone + Diphosphate + CO2 (R12255, EC 2.5.1.130). Catalysed by 2-carboxy-1,4-naphthoquinone phytyltransferase: Ava_2633.
(10) 2-Phytyl-1,4-naphthoquinone => Demethylphylloquinol. 2-Phytyl-1,4-naphthoquinone + NADPH + H+ <=> Demethylphylloquinol + NADP+ (R11061, EC 1.6.5.12). Catalysed by demethylphylloquinone reductase: Ava_0810.
(11) Demethylphylloquinol => Phylloquinol. Demethylphylloquinol + S-Adenosyl-L-methionine <=> Phylloquinol + S-Adenosyl-L-homocysteine (R04994, EC 2.1.1.329). Catalysed by demethylphylloquinol methyltransferase: Ava_1422.

[Further reactions]
* 4-Hydroxybenzoate + all-trans-Polyprenyl diphosphate => 4-Hydroxy-3-polyprenylbenzoate. all-trans-Polyprenyl diphosphate + 4-Hydroxybenzoate <=> 4-Hydroxy-3-polyprenylbenzoate + Diphosphate (R05000, EC 2.5.1.39). Catalysed by 4-hydroxybenzoate polyprenyltransferase: Ava_3531.
* Chorismate <=> 4-Hydroxybenzoate. 4-Hydroxybenzoate + Pyruvate <=> Chorismate (R01302, EC 4.1.3.40). Catalysed by chorismate lyase: Ava_0515.
* 4-Hydroxy-3-polyprenylbenzoate => 2-Polyprenylphenol. 2-Polyprenylphenol + CO2 <=> 4-Hydroxy-3-polyprenylbenzoate (R04985, EC 4.1.1.98). Catalysed by 4-hydroxy-3-polyprenylbenzoate decarboxylase: Ava_3709; flavin prenyltransferase: Ava_0550.
* 2-Polyprenyl-6-methoxyphenol => 2-Methoxy-6-all-trans-polyprenyl-1,4-benzoquinol. 2-Polyprenyl-6-methoxyphenol + Oxygen <=> 2-Methoxy-6-all-trans-polyprenyl-1,4-benzoquinol + H2O (R12658, EC 1.14.13.-). Catalysed by 2-octaprenyl-6-methoxyphenol hydroxylase: Ava_1226.
* 2-Methyl-6-solanyl-1,4-benzoquinol => Plastoquinol-9. S-Adenosyl-L-methionine + 2-Methyl-6-solanyl-1,4-benzoquinol <=> S-Adenosyl-L-homocysteine + Plastoquinol-9 (R10709, EC 2.1.1.295). Catalysed by MPBQ/MSBQ methyltransferase: Ava_1078.
* 3-(4-Hydroxyphenyl)pyruvate => Homogentisate. 3-(4-Hydroxyphenyl)pyruvate + Oxygen <=> Homogentisate + CO2 (R02521, EC 1.13.11.27). Catalysed by 4-hydroxyphenylpyruvate dioxygenase: Ava_4666.
* 2-Polyprenyl-6-methoxyphenol + Oxygen <=> 2-Polyprenyl-6-methoxy-1,4-benzoquinone + H2O (R08773, EC 1.14.13.-). Catalysed by 2-octaprenyl-6-methoxyphenol hydroxylase: Ava_1226.

This pathway is Ubiquinone and other terpenoid-quinone biosynthesis - Trichormus variabilis.
KEGG pathway ava00130
Class: Metabolism > Metabolism of cofactors and vitamins

[Modules complete in this genome]
* Tocopherol/tocotorienol biosynthesis, homogentisate + phytyl/geranylgeranyl-PP => tocopherol/tocotorienol (M00112)
* Phylloquinone biosynthesis, chorismate (+ phytyl-PP) => phylloquinol (M00932)
